# Listeria weihenstephanensis WS 4560

Carbohydrate-active enzymes of this genome, by CAZy family (locus or protein name [GenBank protein]).
Taxonomy ID: 1006155
Lineage: cellular organisms; Bacteria; Bacillati; Bacillota; Bacilli; Bacillales; Listeriaceae; Paenilisteria
Glycoside Hydrolases (GH) in 39 proteins; GlycosylTransferases (GT) in 56 proteins; Polysaccharide Lyases (PL) in 2 proteins; Carbohydrate Esterases (CE) in 3 proteins; Auxiliary Activitys (AA) in 1 proteins; Carbohydrate-Binding Modules (CBM) in 6 proteins

GH1 (5): UE46_00520 [AQY49694.1]; UE46_00565 [AQY49700.1]; UE46_13560 [AQY51953.1]; UE46_00490 [AQY49688.1]; UE46_00260 [AQY49650.1]
GH3 (3): UE46_01110 [AQY49795.1]; UE46_13470 [AQY51936.1]; UE46_14550 [AQY52118.1]
GH4 (4): UE46_14135 [AQY52042.1]; UE46_00180 [AQY49636.1]; UE46_14180 [AQY52049.1]; UE46_14195 [AQY52052.1]
GH13 (3): UE46_13105 [AQY51868.1]; UE46_07375 [AQY52496.1]; UE46_15180 [AQY52231.1]
GH18 (1): UE46_00575 [AQY49701.1]
GH18+CBM5 (1): UE46_15745 [AQY52321.1]
GH31 (1): UE46_15065 [AQY52211.1]
GH38 (3): UE46_15550 [AQY52291.1]; UE46_14870 [AQY52175.1]; UE46_12070 [AQY51695.1]
GH63 (1): UE46_02080 [AQY52421.1]
GH65 (4): UE46_15145 [AQY52225.1]; UE46_12430 [AQY51761.1]; UE46_16085 [AQY52382.1]; UE46_16080 [AQY52381.1]
GH73 (3): UE46_11545 [AQY51602.1]; UE46_11540 [AQY52550.1]; UE46_11775 [AQY51643.1]
GH105 (1): UE46_02260 [AQY49984.1]
GH125 (2): UE46_15030 [AQY52598.1]; UE46_15545 [AQY52290.1]
GH130 (1): UE46_07385 [AQY50881.1]
GH170 (3): UE46_10235 [AQY51399.1]; UE46_10665 [AQY51453.1]; UE46_05010 [AQY50449.1]
GHnc (1): UE46_08180 [AQY51022.1]
GT2 (9): UE46_11735 [AQY51636.1]; UE46_07275 [AQY50862.1]; UE46_04640 [AQY50386.1]; UE46_04630 [AQY50384.1]; UE46_11770 [AQY51642.1]; UE46_06130 [AQY50650.1]; UE46_11760 [AQY51640.1]; UE46_10245 [AQY52536.1]; UE46_15300 [AQY52252.1]
GT4 (20): UE46_00765 [AQY49737.1]; UE46_04610 [AQY50381.1]; UE46_01950 [AQY49932.1]; UE46_14570 [AQY52592.1]; UE46_14040 [AQY52030.1]; UE46_13845 [AQY52001.1]; UE46_12845 [AQY51819.1]; UE46_04155 [AQY50299.1]; UE46_13720 [AQY51980.1]; UE46_01945 [AQY49931.1]; UE46_04710 [AQY50396.1]; UE46_04150 [AQY50298.1]; UE46_14045 [AQY52031.1]; UE46_00705 [AQY49726.1]; UE46_15775 [AQY52326.1]; UE46_15875 [AQY52345.1]; UE46_13855 [AQY52003.1]; UE46_00715 [AQY49728.1]; UE46_00900 [AQY49759.1]; UE46_13710 [AQY51978.1]
GT4+GT4 (1): UE46_04170 (fragment) [AQY52454.1]
GT5 (1): UE46_06110 [AQY50648.1]
GT26 (7): UE46_15780 [AQY52327.1]; UE46_02535 [AQY50035.1]; UE46_04605 [AQY50380.1]; UE46_00760 [AQY49736.1]; UE46_00870 [AQY49753.1]; UE46_12850 [AQY51820.1]; UE46_15885 [AQY52347.1]
GT28 (1): UE46_06485 [AQY50713.1]
GT35 (1): UE46_06115 [AQY50649.1]
GT51 (2): UE46_07045 [AQY50819.1]; UE46_13275 [AQY52574.1]
GT108 (1): UE46_07380 [AQY50880.1]
GT119 (5): UE46_11810 [AQY51647.1]; UE46_01975 [AQY49937.1]; UE46_03460 [AQY50186.1]; UE46_03455 [AQY50185.1]; UE46_01970 [AQY49936.1]
GT121 (2): UE46_00420 [AQY49676.1]; UE46_14025 [AQY52027.1]
GT128 (5): UE46_00785 [AQY49739.1]; UE46_00905 [AQY49760.1]; UE46_15755 [AQY52323.1]; UE46_12840 [AQY51818.1]; UE46_04615 [AQY50382.1]
GT133 (1): UE46_01940 [AQY49930.1]
PL8 (2): UE46_15580 [AQY52297.1]; UE46_14495 [AQY52590.1]
CE4 (1): UE46_08300 [AQY52512.1]
CE9 (2): UE46_08290 [AQY51043.1]; UE46_06325 [AQY50685.1]
AA10 (1): UE46_16005 [AQY52367.1]
CBM34+GH13 (1): UE46_12455 [AQY51764.1]
CBM48+GH13 (1): UE46_06095 [AQY52478.1]
CBM50 (1): UE46_05660 [AQY50566.1]
CBM50+CBM50 (1): UE46_02530 [AQY50034.1]
CBM50+CBM50+CBM50+CBM50 (1): UE46_03675 [AQY50223.1]